A KEGG organism pathway
Organism: Dermacentor silvarum (Eukaryotes > Animals > other Arthropods > Chelicerates)
Genes are placed on KEGG's reference pathway by orthology. The organism may not use every step.

[Interactions and regulation (reference wiring, genes placed by orthology)]
Key: -> activation, -| inhibition, => induced expression, =| repressed expression, --- binding, -+- dissociation, ..> indirect effect, -/- lost interaction, ... state change.
119431916 [AMFR] -> the complex of 119456469 [RP-L40e]/119442689 [UBB_C] + Marf group (Marf, Miro, Tom70, 119446006 [FKBP8]) (ubiquitination)
Smurf -> the complex of 119456469 [RP-L40e]/119442689 [UBB_C] + Marf group (ubiquitination)
119431129 [TRAF2]/119454989 [TRAF2]/119464233 [TRAF2] -> the complex of 119456469 [RP-L40e]/119442689 [UBB_C] + Marf group (ubiquitination)
119461236 [MARCH5] -> the complex of 119456469 [RP-L40e]/119442689 [UBB_C] + Marf group (ubiquitination)
the complex of 119437034 [TOM40] + Tom70 -> 119432936 [SIAH1] group (119432936 [SIAH1], 119432991 [SIAH1], 119441611 [SIAH1], 119453264 [SIAH1], 119454618 [SIAH1]); ari-1; Atg6
the complex of 119437034 [TOM40] + Tom70 -> park (phosphorylation)
ari-1 -> the complex of 119456469 [RP-L40e]/119442689 [UBB_C] + Marf group (ubiquitination)
119432936 [SIAH1] group -> the complex of 119456469 [RP-L40e]/119442689 [UBB_C] + Marf group (ubiquitination)
park -> the complex of 119456469 [RP-L40e]/119442689 [UBB_C] + Marf group (ubiquitination)
park -| Marf
Marf --- Opa1
HUWE1 -> the complex of 119456469 [RP-L40e]/119442689 [UBB_C] + Marf group (ubiquitination)
119446190 [MUL1] -> the complex of 119456469 [RP-L40e]/119442689 [UBB_C] + Marf group (ubiquitination)
119455301 [USP8] -> park
119461304 [USP15] -| Marf group
Marf group --- 119460533 [SQSTM1]; 119446117 [NBR1]/119456054 [NBR1]
119460533 [SQSTM1] --- 119435951 [GABARAP] group (119435951 [GABARAP], 119446341 [GABARAP], 119433947 [MAP1LC], 119457543 [MAP1LC])
119446117 [NBR1]/119456054 [NBR1] --- 119435951 [GABARAP] group
CkIIalpha/CkIIbeta -| 119441308 [FUNDC1] (phosphorylation)
119441308 [FUNDC1] --- 119435951 [GABARAP] group
Src64B -| 119441308 [FUNDC1] (phosphorylation)
119445015 [PGAM5]/119445156 [PGAM5]/119446513 [PGAM5] -| 119441308 [FUNDC1] (dephosphorylation)
BNIP3 --- 119435951 [GABARAP] group
Ras85D/119442315 [MRAS]/119442319 [MRAS] -> 119457589 [HIF1A] (indirect effect)
119457589 [HIF1A] => BNIP3
bsk -> 119433255 [JUN]/119433258 [JUN] (phosphorylation)
119446006 [FKBP8] --- 119435951 [GABARAP] group
119446190 [MUL1] --- 119435951 [GABARAP] group
119450481 [SAM50] --- 119435951 [GABARAP] group
Phb2 --- 119435951 [GABARAP] group
119442597 [MTX]/119455259 [MTX] --- 119435951 [GABARAP] group
Rabex-5 -> Rab5
the complex of Mon1 + Ccz1 -> Rab7
park -> Mitf (indirect effect)
119442286 [FIS1]/119448570 [FIS1] -> Tbc1d15-17
Tbc1d15-17 -> Rab7

[Genes]
119437034: mitochondrial import receptor subunit TOM40 homolog 1 [K11518]
Tom70 (119455504): mitochondrial import receptor subunit TOM70 isoform X1 [K17768]
park (119437595): E3 ubiquitin-protein ligase parkin-like isoform X1 [K04556; EC 2.3.2.31]
119461236: E3 ubiquitin-protein ligase MARCHF5 [K10660; EC 2.3.2.27]
119431129: TNF receptor-associated factor 2 [K03173; EC 2.3.2.27]
119454989: uncharacterized protein LOC119454989 [K03173; EC 2.3.2.27]
119464233: TNF receptor-associated factor 2 isoform X1 [K03173; EC 2.3.2.27]
Smurf (119453038): LOW QUALITY PROTEIN: E3 ubiquitin-protein ligase SMURF1-like [K04678; EC 2.3.2.26]
119431916: E3 ubiquitin-protein ligase AMFR-like isoform X1 [K10636; EC 2.3.2.36]
119446190: LOW QUALITY PROTEIN: mitochondrial ubiquitin ligase activator of NFKB 1-like [K15688; EC 2.3.2.27]
HUWE1 (119431651): E3 ubiquitin-protein ligase HUWE1-like [K10592; EC 2.3.2.26]
119432936: E3 ubiquitin-protein ligase Siah1 [K04506; EC 2.3.2.27]
119432991: E3 ubiquitin-protein ligase Siah1 [K04506; EC 2.3.2.27]
119441611: E3 ubiquitin-protein ligase Siah2 [K04506; EC 2.3.2.27]
119453264: E3 ubiquitin-protein ligase Siah1 [K04506; EC 2.3.2.27]
119454618: E3 ubiquitin-protein ligase SIAH1A [K04506; EC 2.3.2.27]
ari-1 (119446702): E3 ubiquitin-protein ligase arih1l [K11968; EC 2.3.2.31]
Marf (119446569): transmembrane GTPase Marf [K06030; EC 3.6.5.-]
Miro (119453361): mitochondrial Rho GTPase 1-A [K07870; EC 3.6.5.-]
119456469: ubiquitin-60S ribosomal protein L40 [K02927]
119442689: polyubiquitin-C isoform X1 [K08770]
119460533: sequestosome-1 [K14381]
119446117: uncharacterized protein LOC119446117 isoform X1 [K17987]
119456054: next to BRCA1 gene 1 protein [K17987]
119435951: gamma-aminobutyric acid receptor-associated protein-like 2 isoform X2 [K08341]
119446341: gamma-aminobutyric acid receptor-associated protein [K08341]
119433947: microtubule-associated proteins 1A/1B light chain 3A-like [K10435]
119457543: microtubule-associated proteins 1A/1B light chain 3A-like [K10435]
Atg6 (119457725): beclin-1 [K08334]
119455301: ubiquitin carboxyl-terminal hydrolase 8-like [K11839; EC 3.4.19.12]
119461304: ubiquitin carboxyl-terminal hydrolase 15-like isoform X1 [K21343; EC 3.4.19.12]
119445015: serine/threonine-protein phosphatase Pgam5, mitochondrial [K15637; EC 3.1.3.16]
119445156: serine/threonine-protein phosphatase Pgam5, mitochondrial [K15637; EC 3.1.3.16]
119446513: serine/threonine-protein phosphatase PGAM5, mitochondrial isoform X3 [K15637; EC 3.1.3.16]
CkIIalpha (119436214): casein kinase II subunit alpha [K03097; EC 2.7.11.1]
CkIIbeta (119436572): casein kinase II subunit beta isoform X1 [K03115]
Src64B (119432011): tyrosine-protein kinase fyna [K05704; EC 2.7.10.2]
119441308: FUN14 domain-containing protein 1-like [K17986]
BNIP3 (119454205): BCL2/adenovirus E1B 19 kDa protein-interacting protein 3 [K15464]
119446006: peptidyl-prolyl cis-trans isomerase FKBP8 [K09574; EC 5.2.1.8]
119450481: sorting and assembly machinery component 50 homolog [K07277]
Phb2 (119433318): LOW QUALITY PROTEIN: prohibitin-2-like [K17081]
119442597: metaxin-1 [K17776]
119455259: metaxin-2 isoform X1 [K17776]
eIF2alpha (119466386): eukaryotic translation initiation factor 2 subunit 1 [K03237]
bsk (119435068): stress-activated protein kinase JNK [K04440; EC 2.7.11.24]
119433255: transcription factor Jun [K04448]
119433258: transcription factor Jun [K04448]
Ras85D (119433694): LOW QUALITY PROTEIN: GTPase HRas-like [K07827]
119442315: ras-related protein M-Ras [K07831]
119442319: ras-related protein M-Ras-like [K07831]
119457589: hypoxia-inducible factor 1-alpha isoform X1 [K08268]
119435540: cellular tumor antigen p53 [K04451]
119446786: tumor protein p73 isoform X1 [K04451]
Mitf (119461867): transcription factor E3 [K09105]
Rabex-5 (119446030): rab5 GDP/GTP exchange factor isoform X1 [K20131]
Rab5 (119442997): ras-related protein Rab-5B [K07888]
Mon1 (119461736): vacuolar fusion protein MON1 homolog A-like [K20195]
Ccz1 (119453804): vacuolar fusion protein CCZ1 homolog [K27045]
Rab7 (119466503): ras-related protein rab7 [K07897; EC 3.6.5.2]
Tbc1d15-17 (119464065): TBC1 domain family member 15 isoform X1 [K20168]
119442286: mitochondrial fission 1 protein [K17969]
119448570: mitochondrial fission 1 protein-like [K17969]
Atg9 (119441463): autophagy-related protein 9A-like isoform X2 [K17907]
Opa1 (119466037): dynamin-like 120 kDa protein, mitochondrial [K17079; EC 3.6.5.5]
TER94 (119433416): transitional endoplasmic reticulum ATPase [K13525]
119453228: DNA-directed RNA polymerase II subunit RPB1 [K03006; EC 2.7.7.6]

This pathway is Mitophagy - animal - Dermacentor silvarum.
KEGG pathway dsv04137
Class: Cellular Processes > Transport and catabolism

Mitochondria act as the energy powerhouse of the cell, and are essential for eukaryotic cells to grow and function normally. However, deleterious byproducts of oxidative phosphorylation process called reactive oxidative species (ROS) lead to mitochondrial dysfunction. If the damage is too excessive to be repaired, such mitochondria are selectively recognized and targeted for degradation by a specific mode of autophagy, termed mitophagy. The loss of the mitochondrial membrane potential can induce mitophagy, involving the kinase PINK1 and the E3 ligase Parkin. PINK1 serves as the sensor for the mitochondrial depolarization and recruits Parkin, followed by ubiquitin-dependent recruitment of mitophagy receptors. There are also several PINK1/Parkin-independent mitophagy pathways, in which a group of LIR-containing receptors are required in response to different stimuli. Mitophagy contributes to the maintenance of a healthy mitochondrial network and the prevention of programmed cell death.
